GMP biosynthesis in Sediminihaliea albiluteola

Class: Purine metabolism. Proteins placed by automatic annotation (unreviewed entries).

Sub-pathway: GMP from XMP (L-Gln route)
Step 1 of 1: GMP synthase (glutamine-hydrolyzing) (EC 6.3.5.2). Genes: guaA (H2508_00490, A0A7W2TTD9), guaA (H2508_11665, A0A7W2YK44)
  XMP + L-glutamine + ATP + H2O = GMP + L-glutamate + AMP + diphosphate + 2 H(+) [RHEA:11680]

Not placed at a step:
Other members. Genes: guaA (H2508_00515, A0A7W2TTF3)
